# RNA homeostasis > mRNA degradation > mRNA deadenylation > CCR4-NOT complex > component *(NOT10)

Organism: Solanum tuberosum
Source: MapMan bin assignment (Mercator4 v7, UniTato)

Genes assigned to this bin (1):
- Soltu.DM.07G003290

Identifier: 16.1.1.1.8
Parent bin: RNA homeostasis > mRNA degradation > mRNA deadenylation > CCR4-NOT complex
